microRNA family: miR-744 (seed GCGGGGC)
Species: Bos taurus
Database: TargetScanHuman 8.0
Description: Members: bta-miR-744 UGCGGGGCUAGGGCUAACAGCA
Method: default predictions from seed matches in 3' UTRs; a lower score predicts stronger repression; sites lie in this species' sequence aligned to the human 3' UTR, and genes are matched by the human symbol

Cumulative weighted context++ score -0.4 or lower (21):
- AC026202.1
- BIN1 (bridging integrator 1)
- C10orf55
- CCNP (cyclin P)
- DKFZP761J1410
- DOK7 (docking protein 7)
- ENSG00000270466
- FBXL16 (F-box and leucine rich repeat protein 16)
- LRP3 (LDL receptor related protein 3)
- NFIX (nuclear factor I X)
- NPAS4 (neuronal PAS domain protein 4)
- NRGN (neurogranin)
- PAX2 (paired box 2)
- PPP5C (protein phosphatase 5 catalytic subunit)
- SH3BGRL3 (SH3 domain binding glutamate rich protein like 3)
- SPTBN4 (spectrin beta, non-erythrocytic 4)
- SUV39H1 (SUV39H1 histone lysine methyltransferase)
- TLCD3B (TLC domain containing 3B)
- TMEM253 (transmembrane protein 253)
- VPS37D (VPS37D subunit of ESCRT-I)
- ZNF385A (zinc finger protein 385A)

Score from -0.4 to -0.2 (8):
FADS3, SLC5A10, JUNB, STX1B, SOX12, CSMD2, HPSE2, CYP4F22

Score weaker than -0.2, or not scored (11):
- RARA (retinoic acid receptor alpha)
- CISD3 (CDGSH iron sulfur domain 3)
- C15orf37
- WTIP (WT1 interacting protein)
- FDX2 (ferredoxin 2)
- PCYT2 (phosphate cytidylyltransferase 2, ethanolamine)
- ACTRT3 (actin related protein T3)
- LOC100848138 (protocadherin beta-16)
- PLEKHG5 (pleckstrin homology and RhoGEF domain containing G5)
- SEC14L2 (SEC14 like lipid binding 2)
- PHB2 (prohibitin 2)
